Organism: Ureibacillus endophyticus. Proteins placed by automatic annotation (unreviewed entries).

Sub-pathway: L-seryl-tRNA(Sec) from L-serine and tRNA(Sec)
Step 1 of 1: serine--tRNA ligase (EC 6.1.1.11). Genes: serS (D8M03_14690, A0A494YV90)
  tRNA(Sec) + L-serine + ATP = L-seryl-tRNA(Sec) + AMP + diphosphate + H(+) [RHEA:42580]
  tRNA(Ser) + L-serine + ATP = L-seryl-tRNA(Ser) + AMP + diphosphate + H(+) [RHEA:12292]

Pathway: selenocysteinyl-tRNA(Sec) biosynthesis (aminoacyl-trna biosynthesis) in Ureibacillus endophyticus.
